# RNA processing > pre-mRNA splicing > U12-type-intron-specific minor spliceosome > U11/U12 small nuclear ribonucleoprotein particle (snRNP) > protein factor (U11/U12-25K)

Organism: Tripterygium wilfordii
Source: MapMan bin assignment (PLAZA 5.0)

Genes assigned to this bin (2):
- TWI12G0398
- TWI77G0460

Identifier: 16.2.4.2.2
Parent bin: RNA processing > pre-mRNA splicing > U12-type-intron-specific minor spliceosome > U11/U12 small nuclear ribonucleoprotein particle (snRNP)
